# RNA polymerase - Candidatus Nitrosoglobus terrae
KEGG pathway ntt03020
Organism: Candidatus Nitrosoglobus terrae (Prokaryotes > Bacteria > other Gammaproteobacteria > Nitrosoglobus)
Projected from a reference pathway through KEGG orthologs, so not all of it need apply to this organism.
Class: Genetic Information Processing > Transcription

[Genes]
- TAO_0652: DNA-directed RNA polymerase subunit beta [K03043; EC 2.7.7.6]
- TAO_0653: DNA-directed RNA polymerase subunit beta' [K03046; EC 2.7.7.6]
- TAO_0683: DNA-directed RNA polymerase subunit alpha [K03040; EC 2.7.7.6]
- TAO_0594: DNA-directed RNA polymerase subunit omega [K03060; EC 2.7.7.6]
